Tricarboxylic acid cycle in Reichenbachiella agariperforans

Class: Carbohydrate metabolism. Proteins placed by automatic annotation (unreviewed entries).

Sub-pathway: (S)-malate from fumarate
Step 1 of 1: fumarate hydratase (EC 4.2.1.2). Genes: fumC (SAMN04488028_102176, A0A1M6NAL1)
  (S)-malate = fumarate + H2O [RHEA:12460]

Sub-pathway: isocitrate from oxaloacetate
Step 1 of 2: citrate synthase (unknown stereospecificity) (EC 2.3.3.16); citrate (Si)-synthase (EC 2.3.3.1). Genes: SAMN04488028_105205 (A0A1M6SYH0)
  oxaloacetate + acetyl-CoA + H2O = citrate + CoA + H(+) [RHEA:16845]
Step 2 of 2: aconitate hydratase (EC 4.2.1.3). Genes: SAMN04488028_1011207 (A0A1M6M3I6)
  citrate = D-threo-isocitrate [RHEA:10336]

Sub-pathway: succinate from succinyl-CoA (ligase route)
Step 1 of 1: succinate--CoA ligase (ADP-forming) (EC 6.2.1.5); succinate--CoA ligase (GDP-forming) (EC 6.2.1.4). Genes: sucD (SAMN04488028_10813, A0A1M6UVK2), sucC (SAMN04488028_1117, A0A1M6W9D7)
  succinate + ATP + CoA = succinyl-CoA + ADP + phosphate [RHEA:17661]
  GTP + succinate + CoA = succinyl-CoA + GDP + phosphate [RHEA:22120]
